L-phenylalanine biosynthesis in Corallococcus macrosporus DSM 14697

Class: Amino-acid biosynthesis. Proteins placed by automatic annotation (unreviewed entries).

Sub-pathway: phenylpyruvate from prephenate
Step 1 of 1: prephenate dehydratase (EC 4.2.1.51). Genes: pheA (MYMAC_003176, A0A250JVA7)
  prephenate + H(+) = 3-phenylpyruvate + CO2 + H2O [RHEA:21648]
Step 1 of 1: prephenate dehydratase (EC 4.2.1.51); chorismate mutase (EC 5.4.99.5). Genes: MYMAC_003177 (A0A250JW32)
  prephenate + H(+) = 3-phenylpyruvate + CO2 + H2O [RHEA:21648]
  chorismate = prephenate [RHEA:13897]
